flavonoid biosynthesis (in equisetum)

Organism: Manihot esculenta
Source: CassavaCyc enzyme list, placed on PMN pathways by enzyme name (computationally predicted pathway/genome database)

Identifier: PWY-6787
Pathway class: Flavonoid Biosynthesis
Evidence in the reference record: computational

Summary (from the reference record of this pathway):
Flavonoids are secondary metabolites formed from phenylpropanoid and fatty acid derivatives and have important functions, acting as UV-B protectors [PMID 11724379], attractors of pollinators and seed dispersers, insect feeding attractors, anti-feedants, signal molecules in legume-rhizobium bacteria interactions [PMID 3738520], and fungicides. Flavonoids have also received a lot of attention due to their effect of human health. In some plant species, flavonoids are required for fertility, but this is not the case in Arabidopsis [PMID 8672888]. Biosynthesis is thought to occur in the cytoplasm through enzymes that are associated with the endoplasmatic reticulum membranes [PMID 3321063] where the enzymes form a large, macromolecular complex [PMID 10536025]. The structure of the major flavonoids in Arabidopsis have recently been described [PMID 10514319]. Under greenhouse conditions, only kaempferol glycosides accumulate in Arabidopsis. With higher UV exposure, quercetin metabolites can be detected as well [PMID 10514319]. Most flavonoids accumulate in the vacuole, the cuticular wax and in the cell wall [PMID 10975502]. Flavonoids are secondary metabolites formed from phenylpropanoid and fatty acid derivatives and have important functions, acting as UV-B protectors [PMID 11724379], attractors of pollinators and seed dispersers, insect feeding attractors, anti-feedants, signal molecules in legume-rhizobium bacteria interactions [PMID 3738520], and fungicides. Flavonoids have also received a lot of attention due to their effect of human health. In some plant species, flavonoids are required for fertility, but this is not the case in Arabidopsis [PMID 8672888]. Biosynthesis is thought to occur in the cytoplasm through enzymes that are associated with the endoplasmic reticulum membranes [PMID 3321063] where the enzymes form a large, macromolecular complex [PMID 10536025]. The structure of the major flavonoids in Arabidopsis have recently been described [PMID 10514319]. Under greenhouse conditions, only kaempferol glycosides accumulate in Arabidopsis. With higher UV exposure, quercetin metabolites can be detected as well [PMID 10514319]. Most flavonoids accumulate in the vacuole, the cuticular wax and in the cell wall [PMID 10975502]. Flavonoids constitute a relatively diverse family of aromatic molecules that are derived from Phenylalanine and malonyl-coenzyme A (CoA; via the fatty acidic pathway). [PMID 11402179] There are six major subgroups found in most higher plants: the chalcones, flavones, flavonols, flavandiols, anthocyanins, and condensed tannins (proanthocyanidins); a seventh group, the aurones, are not ubiquitos. Isoflavonoids are found mostly in legumes but also in a small number of non-legume plants and another specialized form of flavonoids, the phlobaphenes (monomers: 3-deoxyanthocyanins), have been detected in only a few species so far. Stilbenes, closely related to flavonoids, are synthesized by yet another group of unrelated species. About this pathway Equisetum arvense L (horsetail) grows in moist areas of temperate regions. The shoot has high levels of silicate and has been traditionally used as a cleansing agent. It is also used for a wide range of medicinal uses as it has a number of secondary metabolites that are bioactive agents[PMID 21301385]. The infertile shoots posses high levels of flavonoids, caffeic esters and complex glucosides. The fertile portion or the sporophyte lacks flavonoids. The equisetum flavonoids were shown to have antioxidant, germination-inhibitory and hepatoprotective effects [PMID 20170379], [PMID 20011829]. The protoflavones; protoapigenin and protogenkwaninare are promising anticarcinogenic agents. This pathway shows the flavonoid biosynthesis in infertile shoots of horsetail. 2-oxoglutarate-dependent dioxygenases convert flavonones, like NAR or eriodictyol, to flavones, dihydroflavonols and flavonols. The expression of flavone synthase I was demonstrated for the first time to occur in a plant taxon outside of Apiaceae [PMID 21353683].

Steps:
1. 3 H+ + (E)-4-coumaroyl-CoA + 3 malonyl-CoA => naringenin chalcone + 3 CO2 + 4 coenzyme A (EC 2.3.1.74; NARINGENIN-CHALCONE-SYNTHASE-RXN)
   enzyme: naringenin-chalcone synthase, encoded by Manes.11G075100, Manes.11G075200, Manes.11G075300, Manes.11G075500, Manes.11G079070, Manes.03G150000, Manes.04G094200, Manes.18G083400
2. naringenin chalcone => (2S)-naringenin (EC 5.5.1.6; APIGNAR-RXN)
   enzyme: Chalcone isomerase, encoded by Manes.15G100200, Manes.05G077100, Manes.03G054000, Manes.07G107200, Manes.07G140900
3. (2S)-naringenin + dioxygen + NADPH => (2S)-eriodictyol + NADP+ + H2O (EC 1.14.14.82; RXN-7652)
   enzyme: flavonoid 3'-monooxygenase, encoded by Manes.05G018900, Manes.02G187000, Manes.11G019200, Manes.12G011800, Manes.13G012500, Manes.06G082700, Manes.06G085500, Manes.01G242400, Manes.02G002600, Manes.04G145700
4. (2S)-eriodictyol + dioxygen + 2-oxoglutarate => (+)-taxifolin + CO2 + succinate (EC 1.14.11.9; RXN-7775)
   no enzyme is linked to this step in the database
5. (+)-taxifolin + 2-oxoglutarate + dioxygen => quercetin + succinate + CO2 + H2O (EC 1.14.20.6; RXN-527)
   enzyme: Flavonol synthase, encoded by Manes.02G160600, Manes.02G160700, Manes.10G147800, Manes.08G092700, Manes.06G093800, Manes.18G074900, Manes.02G097100, Manes.07G130300
6. H+ + (2S)-eriodictyol + NADPH + dioxygen => (2S)-dihydrotricetin + NADP+ + H2O (EC 1.14.13.88; RXN-7921)
   no enzyme is linked to this step in the database
   follows step 3
7. (2S)-eriodictyol + 2-oxoglutarate + dioxygen => luteolin + succinate + CO2 + H2O (EC 1.14.11.22; RXN-7687)
   no enzyme is linked to this step in the database
   follows step 3
8. (2S)-naringenin + 2-oxoglutarate + dioxygen => (+)-dihydrokaempferol + succinate + CO2 (EC 1.14.11.9; NARINGENIN-3-DIOXYGENASE-RXN)
   no enzyme is linked to this step in the database
   follows step 2
9. (+)-dihydrokaempferol + 2-oxoglutarate + dioxygen => kaempferol + succinate + CO2 + H2O + H+ (EC 1.14.11.23; RXN1F-93)
   enzyme: Flavonol synthase, encoded by Manes.02G160600, Manes.02G160700, Manes.10G147800, Manes.08G092700, Manes.06G093800, Manes.18G074900, Manes.02G097100, Manes.07G130300
10. (2S)-naringenin + 2-oxoglutarate + dioxygen => apigenin + succinate + CO2 + H2O + H+ (EC 1.14.11.22; RXN-7686)
   no enzyme is linked to this step in the database
   follows step 2

Genes (31): Manes.11G075100, Manes.11G075200, Manes.11G075300, Manes.11G075500, Manes.11G079070, Manes.03G150000, Manes.04G094200, Manes.18G083400, Manes.15G100200, Manes.05G077100, Manes.03G054000, Manes.07G107200, Manes.07G140900, Manes.05G018900, Manes.02G187000, Manes.11G019200, Manes.12G011800, Manes.13G012500, Manes.06G082700, Manes.06G085500, Manes.01G242400, Manes.02G002600, Manes.04G145700, Manes.02G160600, Manes.02G160700, Manes.10G147800, Manes.08G092700, Manes.06G093800, Manes.18G074900, Manes.02G097100, Manes.07G130300
